A KEGG organism pathway
Organism: Dermabacter hominis (Prokaryotes > Bacteria > Actinomycetota > Dermabacter)
Derived from the reference map by orthology, which does not show that the pathway is active here.

Reactions:
  1-Acyl-sn-glycerol 3-phosphate => Phosphatidate. Phosphatidate + CoA <=> 1-Acyl-sn-glycerol 3-phosphate + Acyl-CoA (R02241, EC 2.3.1.51). Catalysed by 1-acyl-sn-glycerol-3-phosphate acyltransferase: CYJ49_000065, CYJ49_006945, CYJ49_007730.
  UDP-glucose => UDP-6-sulfoquinovose. UDP-glucose + Sulfite <=> UDP-6-sulfoquinovose + H2O (R05775, EC 3.13.1.1). Catalysed by UDP-sulfoquinovose synthase: CYJ49_007035.
  sn-Glycerol 3-phosphate => Glycerol. sn-Glycerol 3-phosphate + H2O <=> Glycerol + Orthophosphate (R00841, EC 3.1.3.21). Catalysed by glycerol-1-phosphatase: CYJ49_001515.
  Glycerol => sn-Glycerol 3-phosphate. ATP + Glycerol <=> ADP + sn-Glycerol 3-phosphate (R00847, EC 2.7.1.30). Catalysed by glycerol kinase: glpK (CYJ49_006655).
  1,2-Diacyl-sn-glycerol => Phosphatidate. ATP + 1,2-Diacyl-sn-glycerol <=> ADP + Phosphatidate (R02240, EC 2.7.1.107). Catalysed by diacylglycerol kinase (ATP): CYJ49_000705.
  Digalactosyl-diacylglycerol => 1,2-Diacyl-3-beta-D-galactosyl-sn-glycerol. Digalactosyl-diacylglycerol + H2O <=> 1,2-Diacyl-3-beta-D-galactosyl-sn-glycerol + D-Galactose (R04470, EC 3.2.1.22). Catalysed by alpha-galactosidase: CYJ49_004475.
  1,2-Diacyl-sn-glycerol => 1,2-Diacyl-3-alpha-D-glucosyl-sn-glycerol. UDP-glucose + 1,2-Diacyl-sn-glycerol <=> UDP + 1,2-Diacyl-3-alpha-D-glucosyl-sn-glycerol (R10850, EC 2.4.1.337). Catalysed by 1,2-diacylglycerol 3-alpha-glucosyltransferase: CYJ49_002090.
  Glycerone => Glycerone phosphate. Phosphoenolpyruvate + Glycerone <=> Pyruvate + Glycerone phosphate (R01012, EC 2.7.1.121). Catalysed by phosphoenolpyruvate---glycerone phosphotransferase subunit DhaK: CYJ49_005830.
  D-Glycerate => 2-Phospho-D-glycerate. D-Glycerate + ATP <=> 2-Phospho-D-glycerate + ADP (R08572, EC 2.7.1.165). Catalysed by glycerate 2-kinase: CYJ49_005315.
  Glycerol <=> D-Glyceraldehyde. Glycerol + NADP+ <=> D-Glyceraldehyde + NADPH + H+ (R01041, EC 1.1.1.2). Catalysed by alcohol dehydrogenase (NADP+): CYJ49_007355.

Name of this pathway: Glycerolipid metabolism - Dermabacter hominis
KEGG pathway dhm00561
Class: Metabolism > Lipid metabolism
